Heme synthesis in Streptomyces massiliensis AP10
Subsystem of AGORA2 Streptomyces massiliensis AP10, a genome-scale metabolic model of Streptomyces massiliensis AP10, version 2.01. It holds 8 reactions and 8 genes.

- L-Glutamate 1-semialdehyde <-> 5-Amino-4-oxopentanoate in the cytosol. glutamate-1-semialdehyde aminotransferase (EC 5.4.3.8), encoded by Streptomyces_massiliensis_AP10.RAST.CDS.4858.
- H2O + 4 Porphobilinogen -> Hydroxymethylbilane + 4 Ammonium in the cytosol. Hydroxymethylbilane Synthase (EC 2.5.1.61, 4.3.1.8), encoded by Streptomyces_massiliensis_AP10.RAST.CDS.6647 or Streptomyces_massiliensis_AP10.RAST.CDS.7080.
- Hydroxymethylbilane -> H2O + Uroporphyrinogen III in the cytosol. Uroporphyrinogen-Iii Synthase (EC 4.2.1.75), encoded by Streptomyces_massiliensis_AP10.RAST.CDS.7079.
- 4 H+ + Uroporphyrinogen III -> 4 CO2 + Coproporphyrinogen III in the cytosol. Uroporphyrinogen Decarboxylase (Uroporphyrinogen Iii) (EC 4.1.1.37), encoded by Streptomyces_massiliensis_AP10.RAST.CDS.6422.
- 3 O2 + 2 Protoporphyrinogen IX -> 6 H2O + 2 Protoporphyrin in the cytosol. protoporphyrin hydrolase (EC 1.3.3.4), encoded by Streptomyces_massiliensis_AP10.RAST.CDS.6420.
- Fe2+ + Protoporphyrin -> 2 H+ + Protoheme in the cytosol. Ferrochelatase, Cytosol, encoded by Streptomyces_massiliensis_AP10.RAST.CDS.2032.
- Farnesyl diphosphate + H2O + Protoheme -> Heme O + Diphosphate in the cytosol. Heme O synthase (EC 2.5.1.-), encoded by Streptomyces_massiliensis_AP10.RAST.CDS.3205.
- UroporphyrinogenI + 4 H+ -> 4 CO2 + Coproporphyrinogen I in the cytosol. uroporphyrinogen decarboxylase (uroporphyrinogen I) (EC 4.1.1.37), encoded by Streptomyces_massiliensis_AP10.RAST.CDS.6422.